Fatty acid biosynthesis in Leptospira bandrabouensis

Class: Lipid metabolism. Proteins placed by automatic annotation (unreviewed entries).

Member: 3-oxoacyl-[acyl-carrier-protein] reductase (EC 1.1.1.100). Genes: fabG (EHR08_08510, A0A6H3NYZ5)
  a (3R)-hydroxyacyl-[ACP] + NADP(+) = a 3-oxoacyl-[ACP] + NADPH + H(+) [RHEA:17397]
Other members. Genes: acpP (EHR08_08530, A0A6H3NTZ9)
